Organism: Perca fluviatilis. Proteins placed by automatic annotation (unreviewed entries).

Member: carnitine O-palmitoyltransferase (EC 2.3.1.21). Genes: PFLUV_G00101270 (A0A6A5ECX4), PFLUV_G00182010 (A0A6A5EGQ4), PFLUV_G00096560 (A0A6A5FEA1)
  (R)-carnitine + hexadecanoyl-CoA = O-hexadecanoyl-(R)-carnitine + CoA [RHEA:12661]
Member: carnitine O-palmitoyltransferase (EC 2.3.1.21); carnitine O-octanoyltransferase (EC 2.3.1.137). Genes: PFLUV_G00113460 (A0A6A5EA10)
  (R)-carnitine + hexadecanoyl-CoA = O-hexadecanoyl-(R)-carnitine + CoA [RHEA:12661]
  octanoyl-CoA + (R)-carnitine = O-octanoyl-(R)-carnitine + CoA [RHEA:17177]
  4,8-dimethylnonanoyl-CoA + (R)-carnitine = O-4,8-dimethylnonanoyl-(R)-carnitine + CoA [RHEA:44860]
  dodecanoyl-CoA + (R)-carnitine = O-dodecanoyl-R-carnitine + CoA [RHEA:40279]
  decanoyl-CoA + (R)-carnitine = O-decanoyl-(R)-carnitine + CoA [RHEA:44828]
  (R)-carnitine + octadecanoyl-CoA = O-octadecanoyl-(R)-carnitine + CoA [RHEA:44840]
  eicosanoyl-CoA + (R)-carnitine = O-eicosanoyl-(R)-carnitine + CoA [RHEA:44844]
  (5Z)-tetradecenoyl-CoA + (R)-carnitine = O-(5Z)-tetradecenoyl-(R)-carnitine + CoA [RHEA:44852]
  (R)-carnitine + (9Z)-octadecenoyl-CoA = O-(9Z)-octadecenoyl-(R)-carnitine + CoA [RHEA:44856]
  tetradecanoyl-CoA + (R)-carnitine = O-tetradecanoyl-(R)-carnitine + CoA [RHEA:44832]
  (9Z)-tetradecenoyl-CoA + (R)-carnitine = O-(9Z)-tetradecenoyl-(R)-carnitine + CoA [RHEA:44848]
Member: enoyl-CoA hydratase (EC 4.2.1.17); long-chain-3-hydroxyacyl-CoA dehydrogenase (EC 1.1.1.211). Genes: PFLUV_G00230810 (A0A6A5EKU0)
  a (3S)-3-hydroxyacyl-CoA = a (2E)-enoyl-CoA + H2O [RHEA:16105]
  a 4-saturated-(3S)-3-hydroxyacyl-CoA = a (3E)-enoyl-CoA + H2O [RHEA:20724]
  (3S)-hydroxyhexadecanoyl-CoA + NAD(+) = 3-oxohexadecanoyl-CoA + NADH + H(+) [RHEA:31159]
  (3S)-hydroxydecanoyl-CoA + NAD(+) = 3-oxodecanoyl-CoA + NADH + H(+) [RHEA:31187]
  (3S)-hydroxyhexadecanoyl-CoA = (2E)-hexadecenoyl-CoA + H2O [RHEA:31163]
  (3S)-hydroxyoctanoyl-CoA + NAD(+) = 3-oxooctanoyl-CoA + NADH + H(+) [RHEA:31195]
  (3S)-3-hydroxydodecanoyl-CoA = (2E)-dodecenoyl-CoA + H2O [RHEA:31075]
  (3S)-3-hydroxydodecanoyl-CoA + NAD(+) = 3-oxododecanoyl-CoA + NADH + H(+) [RHEA:31179]
  (3S)-hydroxyoctanoyl-CoA = (2E)-octenoyl-CoA + H2O [RHEA:31199]
  (3S)-hydroxytetradecanoyl-CoA + NAD(+) = 3-oxotetradecanoyl-CoA + NADH + H(+) [RHEA:31167]
  1'-[1,2-di-(9Z,12Z-octadecadienoyl)-sn-glycero-3-phospho]-3'-[1-(9Z,12Z-octadecadienoyl)-sn-glycero-3-phospho]-glycerol + (9Z)-octadecenoyl-CoA = 1'-[1,2-di-(9Z,12Z-octadecadienoyl)-sn-glycero-3-phospho]-3'-[1-(9Z,12Z-octadecadienoyl)-2-(9Z-octadecenoyl)-sn-glycero-3-phospho]-glycerol + CoA [RHEA:43676]
  1'-[1,2-di-(9Z,12Z-octadecadienoyl)-sn-glycero-3-phospho]-3'-[1-(9Z,12Z-octadecadienoyl)-sn-glycero-3-phospho]-glycerol + hexadecanoyl-CoA = 1'-[1,2-di-(9Z,12Z-octadecadienoyl)-sn-glycero-3-phospho]-3'-[1-(9Z,12Z-octadecadienoyl)-2-hexadecanoyl-sn-glycero-3-phospho]-glycerol + CoA [RHEA:43680]
  1'-[1,2-di-(9Z,12Z-octadecadienoyl)-sn-glycero-3-phospho]-3'-[1-(9Z,12Z-octadecadienoyl)-sn-glycero-3-phospho]-glycerol + (9Z,12Z)-octadecadienoyl-CoA = 1',3'-bis-[1,2-di-(9Z,12Z-octadecadienoyl)-sn-glycero-3-phospho]-glycerol + CoA [RHEA:43672]
  a long-chain (3S)-3-hydroxy fatty acyl-CoA + NAD(+) = a long-chain 3-oxo-fatty acyl-CoA + NADH + H(+) [RHEA:52656]
Member: carnitine O-octanoyltransferase (EC 2.3.1.137). Genes: PFLUV_G00084820 (A0A6A5F3R7)
  octanoyl-CoA + (R)-carnitine = O-octanoyl-(R)-carnitine + CoA [RHEA:17177]
  4,8-dimethylnonanoyl-CoA + (R)-carnitine = O-4,8-dimethylnonanoyl-(R)-carnitine + CoA [RHEA:44860]
Member: 3-hydroxyacyl-CoA dehydrogenase (EC 1.1.1.35); enoyl-CoA hydratase (EC 4.2.1.17); Delta(3)-Delta(2)-enoyl-CoA isomerase (EC 5.3.3.8). Genes: PFLUV_G00144070 (A0A6A5EJG3)
  a (3S)-3-hydroxyacyl-CoA + NAD(+) = a 3-oxoacyl-CoA + NADH + H(+) [RHEA:22432]
  a 4-saturated-(3S)-3-hydroxyacyl-CoA = a (3E)-enoyl-CoA + H2O [RHEA:20724]
  a (3E)-enoyl-CoA = a 4-saturated (2E)-enoyl-CoA [RHEA:45228]
  a (3Z)-enoyl-CoA = a 4-saturated (2E)-enoyl-CoA [RHEA:45900]
  (3S)-hydroxyhexadecanoyl-CoA + NAD(+) = 3-oxohexadecanoyl-CoA + NADH + H(+) [RHEA:31159]
  (3S)-hydroxyhexanoyl-CoA = (2E)-hexenoyl-CoA + H2O [RHEA:30547]
  (3S)-hydroxydecanoyl-CoA = (2E)-decenoyl-CoA + H2O [RHEA:31191]
  (3S)-hydroxydecanoyl-CoA + NAD(+) = 3-oxodecanoyl-CoA + NADH + H(+) [RHEA:31187]
  (3E)-decenoyl-CoA = (2E)-decenoyl-CoA [RHEA:45752]
  (3E)-hexenoyl-CoA = (2E)-hexenoyl-CoA [RHEA:45736]
  (3S)-hydroxyhexadecanoyl-CoA = (2E)-hexadecenoyl-CoA + H2O [RHEA:31163]
  (3E,5Z)-tetradecadienoyl-CoA = (2E,5Z)-tetradecadienoyl-CoA [RHEA:47464]
  (3E,5Z)-octadienoyl-CoA = (2E,5Z)-octadienoyl-CoA [RHEA:49932]
  (3Z)-hexenoyl-CoA = (2E)-hexenoyl-CoA [RHEA:45748]
  (2S,3S)-3-hydroxy-2-methylbutanoyl-CoA = (2E)-2-methylbut-2-enoyl-CoA + H2O [RHEA:31119]
  (2E)-hexadecenedioyl-CoA + H2O = (3S)-hydroxyhexadecanedioyl-CoA [RHEA:40259]
  (3S)-hydroxyhexadecanedioyl-CoA + NAD(+) = 3-oxohexadecanedioyl-CoA + NADH + H(+) [RHEA:40267]
Member. Genes: PFLUV_G00215680 (A0A6A5E383)
  (3S)-hydroxyhexadecanoyl-CoA + NAD(+) = 3-oxohexadecanoyl-CoA + NADH + H(+) [RHEA:31159]
  (3S)-hydroxydecanoyl-CoA + NAD(+) = 3-oxodecanoyl-CoA + NADH + H(+) [RHEA:31187]
  (3S)-hydroxyhexadecanoyl-CoA = (2E)-hexadecenoyl-CoA + H2O [RHEA:31163]
Member. Genes: PFLUV_G00017040 (A0A6A5FLF4)
  (3E,5Z,8Z,11Z,14Z)-eicosapentaenoyl-CoA = (2E,4E,8Z,11Z,14Z)-eicosapentaenoyl-CoA [RHEA:45224]
  (3E,5Z)-octadienoyl-CoA = (2E,4E)-octadienoyl-CoA [RHEA:45244]
Other members. Genes: PFLUV_G00072330 (A0A6A5FKE0)

Pathway: fatty acid beta-oxidation (lipid metabolism) in Perca fluviatilis.
